MapMan bin: Nutrient uptake > phosphorus assimilation > phosphate uptake > phosphate transporter trafficking factor (PHF1)
Species: Erigeron canadensis
Database: MapMan bin assignment (PLAZA 5.0)
Identifier: 25.3.2.3
Parent bin: Nutrient uptake > phosphorus assimilation > phosphate uptake

Genes assigned to this bin (3):
- ECA232G2145
- ECA238G4096
- ECA247G3162
